Lactose degradation in Streptococcus acidominimus

Class: Carbohydrate metabolism. Proteins placed by automatic annotation (unreviewed entries).

Sub-pathway: D-galactose 6-phosphate and beta-D-glucose from lactose 6-phosphate
Step 1 of 1: 6-phospho-beta-galactosidase (EC 3.2.1.85). Genes: lacG (BU200_00255, A0A1Q8EG59)
  a 6-phospho-beta-D-galactoside + H2O = D-galactose 6-phosphate + an alcohol [RHEA:24568]
